A KEGG organism pathway
Organism: Tistrella bauzanensis L16
Genes are placed on KEGG's reference pathway by orthology. The organism may not use every step.
Only part of this genome's gene assignments is listed here.

Reactions:
* 6-Methylmercaptopurine => 6-Methylthiopurine 5'-monophosphate ribonucleotide. 6-Methylmercaptopurine + 5-Phospho-alpha-D-ribose 1-diphosphate <=> 6-Methylthiopurine 5'-monophosphate ribonucleotide + Diphosphate (R08238, EC 2.4.2.8). Catalysed by hypoxanthine phosphoribosyltransferase: hpt (P7L64_23780).
* Mercaptopurine (INN) => 6-Thioinosine-5'-monophosphate. 6-Mercaptopurine + 5-Phospho-alpha-D-ribose 1-diphosphate <=> 6-Thioinosine-5'-monophosphate + Diphosphate (R08237, EC 2.4.2.8). Catalysed by hypoxanthine phosphoribosyltransferase: hpt.
* Tioguanine (INN) => 6-Thioguanosine monophosphate. Thioguanine + 5-Phospho-alpha-D-ribose 1-diphosphate <=> 6-Thioguanosine monophosphate + Diphosphate (R08245, EC 2.4.2.8). Catalysed by hypoxanthine phosphoribosyltransferase: hpt.

The pathway described above: Drug metabolism - other enzymes - Tistrella bauzanensis L16
KEGG pathway tbj00983
Class: Metabolism > Xenobiotics biodegradation and metabolism
